# Propanoate metabolism - Comamonas piscis
KEGG pathway cpis00640
Organism: Comamonas piscis (Prokaryotes > Bacteria > Betaproteobacteria > Comamonas)
Projected from a reference pathway through KEGG orthologs, so not all of it need apply to this organism.
Only part of this genome's gene assignments is listed here.
Class: Metabolism > Carbohydrate metabolism

[Methylcitrate cycle (module M00982, complete in this genome)]
Step 1: Oxaloacetate + Propanoyl-CoA <=> 2-Methylcitrate. 2-Methylcitrate + CoA <=> Propanoyl-CoA + Oxaloacetate + H2O (R00931, EC 2.3.3.5). Catalysed by 2-methylcitrate synthase: prpC (HS961_11400).
Step 2: 2-Methylcitrate => 2-Methyl-trans-aconitate. 2-Methylcitrate <=> 2-Methyl-trans-aconitate + H2O (R11263, EC 4.2.1.117). Catalysed by 2-methylcitrate dehydratase (2-methyl-trans-aconitate forming): acnD (HS961_11405).
Step 3: 2-Methyl-trans-aconitate <=> (Z)-But-2-ene-1,2,3-tricarboxylate (R11264, EC 5.3.3.-). Catalysed by 2-methylaconitate isomerase: prpF (HS961_11410).
Step 4: (Z)-But-2-ene-1,2,3-tricarboxylate <=> (2S,3R)-3-Hydroxybutane-1,2,3-tricarboxylate. (2S,3R)-3-Hydroxybutane-1,2,3-tricarboxylate <=> (Z)-But-2-ene-1,2,3-tricarboxylate + H2O (R04425, EC 4.2.1.99). Catalysed by aconitate hydratase 2 / 2-methylisocitrate dehydratase: acnB (HS961_09390).
Step 5: (2S,3R)-3-Hydroxybutane-1,2,3-tricarboxylate <=> Succinate. (2S,3R)-3-Hydroxybutane-1,2,3-tricarboxylate <=> Pyruvate + Succinate (R00409, EC 4.1.3.30). Catalysed by isocitrate/methylisocitrate lyase: aceA (HS961_15960).
Step 6: Succinate => Fumarate. Quinone + Succinate <=> Hydroquinone + Fumarate (R02164, EC 1.3.5.1). Catalysed by succinate dehydrogenase membrane anchor subunit: sdhD (HS961_09355).
Step 7: Fumarate => (S)-Malate. Reaction R01082.
Step 8: (S)-Malate => Oxaloacetate. (S)-Malate + NAD+ <=> Oxaloacetate + NADH + H+ (R00342, EC 1.1.1.37). Catalysed by malate dehydrogenase: HS961_09370. Alternatively: (S)-Malate + Quinone <=> Oxaloacetate + Hydroquinone (R00361, EC 1.1.5.4). Catalysed by malate dehydrogenase (quinone): mqo (HS961_20200).

[Further reactions]
  3-Oxopropanoate => Acetyl-CoA. 3-Oxopropanoate + CoA + NAD+ <=> Acetyl-CoA + CO2 + NADH + H+ (R00705, EC 1.2.1.18, 1.2.1.27). Catalysed by malonate-semialdehyde dehydrogenase (acetylating) / methylmalonate-semialdehyde dehydrogenase: HS961_14585.
  3-Oxopropanoate => Acetyl-CoA. 3-Oxopropanoate + CoA + NADP+ <=> Acetyl-CoA + CO2 + NADPH + H+ (R00706, EC 1.2.1.18). Catalysed by malonate-semialdehyde dehydrogenase (acetylating) / methylmalonate-semialdehyde dehydrogenase: HS961_14585.
  Propanoyl-CoA => (S)-Methylmalonyl-CoA. ATP + Propanoyl-CoA + HCO3- <=> ADP + Orthophosphate + (S)-Methylmalonyl-CoA (R01859, EC 6.4.1.3). Catalysed by propionyl-CoA carboxylase alpha subunit: accC (HS961_14270).
  (R)-Methylmalonyl-CoA <=> Succinyl-CoA (R00833, EC 5.4.99.2). Catalysed by methylmalonyl-CoA mutase: scpA (HS961_14305).
  Propanoyl-CoA <=> Propionyladenylate. Propionyladenylate + CoA <=> AMP + Propanoyl-CoA (R00926, EC 6.2.1.1). Catalysed by acetyl-CoA synthetase: HS961_16815.
  Propionyladenylate <=> Propanoate. ATP + Propanoate <=> Diphosphate + Propionyladenylate (R01354, EC 6.2.1.1). Catalysed by acetyl-CoA synthetase: HS961_16815.
  Propanoate <=> Propanoyl-CoA. ATP + Propanoate + CoA <=> ADP + Orthophosphate + Propanoyl-CoA (R00920, EC 6.2.1.13). Catalysed by acetate---CoA ligase (ADP-forming): HS961_10835.
  Enzyme N6-(dihydrolipoyl)lysine => Enzyme N6-(lipoyl)lysine. Enzyme N6-(dihydrolipoyl)lysine + NAD+ <=> Enzyme N6-(lipoyl)lysine + NADH + H+ (R07618, EC 1.8.1.4). Catalysed by dihydrolipoyl dehydrogenase: lpdA (HS961_13300), lpdA (HS961_14015).
  Acetyl-CoA => Malonyl-CoA. ATP + Acetyl-CoA + HCO3- <=> ADP + Orthophosphate + Malonyl-CoA (R00742, EC 6.4.1.2). Catalysed by acetyl-CoA carboxylase, biotin carboxylase subunit: accC (HS961_21740).
  (S)-Methylmalonate semialdehyde => Propanoyl-CoA. (S)-Methylmalonate semialdehyde + CoA + NAD+ <=> Propanoyl-CoA + CO2 + NADH + H+ (R00935, EC 1.2.1.27). Catalysed by malonate-semialdehyde dehydrogenase (acetylating) / methylmalonate-semialdehyde dehydrogenase: HS961_14585.
  Succinate <=> Succinyl-CoA. ATP + Succinate + CoA <=> ADP + Orthophosphate + Succinyl-CoA (R00405, EC 6.2.1.5). Catalysed by succinyl-CoA synthetase alpha subunit: sucD (HS961_03700); succinyl-CoA synthetase beta subunit: sucC (HS961_03695).

[Modules complete in this genome]
  Methylcitrate cycle (M00982)
